Organism: Chenopodium quinoa
Source: MapMan bin assignment (PLAZA 5.0)

Genes assigned to this bin (17):
- AUR62011934
- AUR62017969
- AUR62019715
- AUR62030861
- AUR62032250
- AUR62037977
- LOC110682077 (magnesium transporter MRS2-I-like)
- LOC110686113 (magnesium transporter MRS2-5-like)
- LOC110698124 (magnesium transporter MRS2-1-like)
- LOC110698793 (magnesium transporter MRS2-4-like)
- LOC110699643 (magnesium transporter MRS2-11, chloroplastic-like)
- LOC110703383 (magnesium transporter MRS2-4-like)
- LOC110714891 (magnesium transporter MRS2-I-like)
- LOC110721843 (magnesium transporter MRS2-5-like)
- LOC110730705 (magnesium transporter MRS2-1-like)
- LOC110731819 (magnesium transporter MRS2-11, chloroplastic-like)
- LOC110739989 (magnesium transporter MRS2-3-like)

MapMan bin: Solute transport > channels > CorA family > metal cation transporter (MRS/MGT)
Identifier: 24.3.3.1
Parent bin: Solute transport > channels > CorA family
